Non-homologous end-joining - Pseudomonas germanica
KEGG pathway pgf03450
Organism: Pseudomonas germanica (Prokaryotes > Bacteria > other Gammaproteobacteria > Pseudomonas)
Genes are placed on KEGG's reference pathway by orthology. The organism may not use every step.
Only part of this genome's gene assignments is listed here.
Class: Genetic Information Processing > Replication and repair

Nonhomologous end joining (NHEJ) eliminates DNA double-strand breaks (DSBs) by direct ligation. NHEJ involves binding of the KU heterodimer to double-stranded DNA ends, recruitment of DNA-PKcs (MRX complex in yeast), processing of ends, and recruitment of the DNA ligase IV (LIG4)-XRCC4 complex, which brings about ligation. A recent study shows that bacteria accomplish NHEJ using just two proteins (Ku and DNA ligase), whereas eukaryotes require many factors. NHEJ repairs DSBs at all stages of the cell cycle, bringing about the ligation of two DNA DSBs without the need for sequence homology, and so is error-prone.

Genes
  ligD (J0G10_12445): bifunctional non-homologous end joining protein LigD [K01971; EC 6.5.1.1]
